Organism: Anopheles maculatus. Proteins placed by automatic annotation (unreviewed entries).

Member: diacylglycerol O-acyltransferase (EC 2.3.1.20); retinol O-fatty-acyltransferase (EC 2.3.1.76). Genes: AMAM014528 (A0A182SVZ2)
  1-octadecanoyl-2-(5Z,8Z,11Z,14Z-eicosatetraenoyl)-sn-glycerol + (9Z)-octadecenoyl-CoA = 1-octadecanoyl-2-(5Z,8Z,11Z,14Z)-eicosatetraenoyl-3-(9Z)-octadecenoyl-sn-glycerol + CoA [RHEA:38307]
  all-trans-retinol + hexadecanoyl-CoA = all-trans-retinyl hexadecanoate + CoA [RHEA:38175]
  an acyl-CoA + a 1,2-diacyl-sn-glycerol = a triacyl-sn-glycerol + CoA [RHEA:10868]
  1,3-di-(9Z-octadecenoyl)-glycerol + (9Z)-octadecenoyl-CoA = 1,2,3-tri-(9Z-octadecenoyl)-glycerol + CoA [RHEA:38435]
  2,3-di-(9Z)-octadecenoyl-sn-glycerol + (9Z)-octadecenoyl-CoA = 1,2,3-tri-(9Z-octadecenoyl)-glycerol + CoA [RHEA:38439]
  1,2-di-(9Z-octadecenoyl)-sn-glycerol + hexadecanoyl-CoA = 1,2-di-(9Z)-octadecenoyl-3-hexadecanoyl-sn-glycerol + CoA [RHEA:38163]
  1-O-(9Z-octadecyl)-3-(9Z-octadecenoyl)-glycerol + (9Z)-octadecenoyl-CoA = 1-O-(9Z-octadecenyl)-2,3-di-(9Z-octadecenoyl)glycerol + CoA [RHEA:55344]
  all-trans-retinol + an acyl-CoA = an all-trans-retinyl ester + CoA [RHEA:11488]
  2-(9Z-octadecenoyl)-glycerol + hexadecanoyl-CoA = 1-hexadecanoyl-2-(9Z-octadecenoyl)-sn-glycerol + CoA [RHEA:38071]
  1,2-di-(9Z-octadecenoyl)-glycerol + (9Z)-octadecenoate + H(+) = 1,2,3-tri-(9Z-octadecenoyl)-glycerol + H2O [RHEA:38379]
  2-(9Z-octadecenoyl)-glycerol + (9Z)-octadecenoyl-CoA = 1,2-di-(9Z-octadecenoyl)-sn-glycerol + CoA [RHEA:37911]
  1-(9Z-octadecenoyl)-glycerol + (9Z)-octadecenoyl-CoA = 1,2-di-(9Z-octadecenoyl)-glycerol + CoA [RHEA:37915]
  1,2-di-(9Z-octadecenoyl)-sn-glycerol + (9Z)-octadecenoyl-CoA = 1,2,3-tri-(9Z-octadecenoyl)-glycerol + CoA [RHEA:38219]
  hexadecan-1-ol + hexadecanoyl-CoA = hexadecyl hexadecanoate + CoA [RHEA:38167]
  13-cis-retinol + hexadecanoyl-CoA = 13-cis-retinyl hexadecanoate + CoA [RHEA:55296]
  hexadecane-1,2-diol + 2 hexadecanoyl-CoA = 1,2-O,O-dihexadecanoyl-1,2-hexadecanediol + 2 CoA [RHEA:38211]
  1-O-(9Z-octadecenyl)-glycerol + (9Z)-octadecenoyl-CoA = 1-O-(9Z-octadecyl)-3-(9Z-octadecenoyl)-glycerol + CoA [RHEA:55340]
  hexadecane-1,2-diol + hexadecanoyl-CoA = 2-hydroxyhexadecyl hexadecanoate + CoA [RHEA:38171]

Pathway: glycerolipid metabolism (lipid metabolism) in Anopheles maculatus.
